# Protein homeostasis > protein quality control > ER Quality Control (ERQC) machinery > BiP chaperone system > ERdj3B-BiP-SDF2 chaperone complex > chaperone component BiP

Organism: Vanilla planifolia
Source: MapMan bin assignment (PLAZA 5.0)

Genes assigned to this bin (1):
- HPP92_013322

Identifier: 19.1.1.2.1.1
Parent bin: Protein homeostasis > protein quality control > ER Quality Control (ERQC) machinery > BiP chaperone system > ERdj3B-BiP-SDF2 chaperone complex
